Glycerolipid Synthesis in Sulfurimonas hongkongensis AST 10
Subsystem of EMBL GEMs Sulfurimonas hongkongensis AST 10, a genome-scale metabolic model of Sulfurimonas hongkongensis AST 10. It holds 5 reactions and 4 genes.
The model file names no subsystems; reactions are grouped by the subsystem or pathway that their identifiers have in BiGG, VMH, KEGG or MetaCyc, so a group may be only a fragment of its pathway.

1. DAGK HP
   ATP + 1,2-Diacylglycerol Hp specific -> ADP + H+ + Phosphatidic acid Hp specific  (cytosol)
   Genes: WP_021286481.1

2. DASYN HP, EC 2.7.7.41
   CTP + H+ + Phosphatidic acid Hp specific <-> Diphosphate + CDP-Diacylglycerol Hp specific  (cytosol)
   Genes: WP_021287885.1

3. PSSA HP, EC 2.7.8.8
   L-Serine + CDP-Diacylglycerol Hp specific <-> CMP + H+ + Phosphatidylserine Hp specific  (cytosol)
   Genes: WP_021287160.1

4. PSD HP, EC 4.1.1.65
   H+ + Phosphatidylserine Hp specific -> CO2 + Phosphatidylethanolamine Hp specific  (cytosol)
   Genes: WP_021288397.1

5. PEPT HP
   CMP + H+ + Phosphatidylethanolamine Hp specific <-> CDPethanolamine + 1,2-Diacylglycerol Hp specific  (cytosol)

Genes: WP_021286481.1, WP_021287885.1, WP_021288397.1, WP_021287160.1